MapMan bin: Protein biosynthesis > cytosolic ribosome > small subunit (SSU) > SSU proteome > RPS13 component
Species: Galdieria sulphuraria
Database: MapMan bin assignment (Mercator4 X4, Ensembl Plants 39)
Identifier: 17.1.2.1.14
Parent bin: Protein biosynthesis > cytosolic ribosome > small subunit (SSU) > SSU proteome

Genes assigned to this bin (1):
- Gasu_52570 (40S ribosomal protein S13e)
